Path2Models BMID000000141739: Selenocompound metabolism
Organism: Coprinopsis cinerea (strain Okayama-7 / 130 / ATCC MYA-4618 / FGSC 9003)
8 reactions and 7 genes.
The model assigns no subsystems; reactions are grouped by the KEGG pathway of their KEGG reaction, so a group may be only a fragment of its pathway. Arrows are two-way because the pipeline did not curate directions.

1. Hydrogen selenide:NADP+ oxidoreductase, EC 1.8.1.2, 1.8.1.9
   2 H(+) + 3 H2O + 3 NADP(+) + hydrogen selenide <-> 5 H(+) + selenous acid + 3 NADPH  (intracellular)
   Genes: CC1G_05058

2. Selenomethionine methanethiol-lyase (deaminating), EC 4.4.1.1, 4.4.1.11
   NH4(+) + 2-oxobutanoate + methylselenol <-> L-selenomethionine + H2O  (intracellular)
   Genes: CC1G_02572

3. Selenomethionine:tRNAMet ligase (AMP-forming), EC 6.1.1.10
   diphosphate(3-) + AMP + Sem-tRNA(Met) <-> L-selenomethionine + ATP + tRNA(Met)  (intracellular)
   Genes: CC1G_06322 or CC1G_07912

4. 5-methyltetrahydropteroyltri-L-glutamate:L-selenohomocysteine Se-methyltransferase, EC 2.1.1.13, 2.1.1.14
   5 H(+) + L-selenomethionine + tetrahydropteroyltri-L-glutamate(4-) <-> 5 H(+) + selenohomocysteine + 5-methyltetrahydropteroyltri-L-glutamate(4-)  (intracellular)
   Genes: CC1G_00401

5. ATP:selenate adenylyltransferase, EC 2.7.7.4
   2 H(+) + selenic acid + ATP <-> 2 H(+) + diphosphate(3-) + adenosine 5'-phosphoselenate  (intracellular)
   Genes: CC1G_04537

6. methaneselenol:NADP+ oxidoreductase, EC 1.8.1.9
   2 H2O + 2 NADP(+) + methylselenol <-> 2 H(+) + Methylselenic acid + 2 NADPH  (intracellular)
   Genes: CC1G_05058

7. O-phosphorylhomoserine:selenocysteine Se-(3-amino-3-carboxypropyl)transferase, EC 2.5.1.-, 2.5.1.48
   H(+) + O-phosphonato-L-homoserine(2-) + L-selenocysteine zwitterion <-> H(+) + L-selenocystathionine + phosphate  (intracellular)
   Genes: CC1G_02540

8. O4-succinyl-L-homoserine:L-selenocysteine Se-(3-amino-3-carboxypropyl)transferase, EC 2.5.1.48
   H(+) + L-selenocystathionine + succinate(2-) <-> L-selenocysteine zwitterion + O-succinyl-L-homoserinate(1-)  (intracellular)
   Genes: CC1G_02540